Organism: Bacteroides muris (ex Afrizal et al. 2022). Proteins placed by automatic annotation (unreviewed entries).

Other members. Genes: lspA (E5355_09380, A0A4S2AXU1)

Pathway: lipoprotein biosynthesis (signal peptide cleavage) (protein modification) in Bacteroides muris (ex Afrizal et al. 2022).
